Organism: Pisum sativum
Source: MapMan bin assignment (PLAZA 5.0)

Genes assigned to this bin (2):
- Psat2g016400
- Psat1g122920

MapMan bin: RNA processing > mRNA silencing > miRNA pathway > miRNA recruiting factor (AGO1/AGO10)
Identifier: 16.9.2.7
Parent bin: RNA processing > mRNA silencing > miRNA pathway
